L-tryptophan biosynthesis in Allomuricauda ruestringensis DSM 13258

Class: Amino-acid biosynthesis. Proteins placed by automatic annotation (unreviewed entries).

Sub-pathway: L-tryptophan from chorismate
Step 2 of 5: anthranilate phosphoribosyltransferase (EC 2.4.2.18). Genes: trpD (Murru_2138, G2PM80)
  N-(5-phospho-beta-D-ribosyl)anthranilate + diphosphate = 5-phospho-alpha-D-ribose 1-diphosphate + anthranilate [RHEA:11768]
Step 3 of 5: phosphoribosylanthranilate isomerase (EC 5.3.1.24). Genes: trpF (Murru_2136, G2PM78)
  N-(5-phospho-beta-D-ribosyl)anthranilate = 1-(2-carboxyphenylamino)-1-deoxy-D-ribulose 5-phosphate [RHEA:21540]
Step 4 of 5: indole-3-glycerol-phosphate synthase (EC 4.1.1.48). Genes: trpC (Murru_2137, G2PM79)
  1-(2-carboxyphenylamino)-1-deoxy-D-ribulose 5-phosphate + H(+) = (1S,2R)-1-C-(indol-3-yl)glycerol 3-phosphate + CO2 + H2O [RHEA:23476]
Step 5 of 5: tryptophan synthase (EC 4.2.1.20). Genes: trpA (Murru_2134, G2PM76), trpB (Murru_2135, G2PM77)
  (1S,2R)-1-C-(indol-3-yl)glycerol 3-phosphate + L-serine = D-glyceraldehyde 3-phosphate + L-tryptophan + H2O [RHEA:10532]
